MapMan bin: Protein homeostasis > autophagy > phagophore expansion > ATG8-phosphatidylethanolamine conjugation system > ATG8-maturation peptidase (ATG4)
Species: Triticum turgidum
Database: MapMan bin assignment (PLAZA 5.0)
Identifier: 19.3.3.4.2
Parent bin: Protein homeostasis > autophagy > phagophore expansion > ATG8-phosphatidylethanolamine conjugation system

Genes assigned to this bin (2):
- TRITD2Bv1G258030
- TRITD2Av1G289040
